MapMan bin: Secondary metabolism > terpenoids > carotenoid biosynthesis > xanthophylls > carotenoid hydroxylase activities > carotenoid hydroxylase
Species: Quercus lobata
Database: MapMan bin assignment (PLAZA 5.0)
Identifier: 9.1.6.2.1.4
Parent bin: Secondary metabolism > terpenoids > carotenoid biosynthesis > xanthophylls > carotenoid hydroxylase activities

Genes assigned to this bin (1):
- CYP97B3 (cytochrome P450, family 97, subfamily B, polypeptide 3)
